L-isoleucine biosynthesis in Tritonibacter litoralis

Class: Amino-acid biosynthesis. Proteins placed by automatic annotation (unreviewed entries).

Sub-pathway: 2-oxobutanoate from L-threonine
Step 1 of 1: threonine ammonia-lyase (EC 4.3.1.19). Genes: ilvA (GFB49_07185, A0A843YA95)
  L-threonine = 2-oxobutanoate + NH4(+) [RHEA:22108]

Sub-pathway: 2-oxobutanoate from pyruvate
Step 1 of 3: (R)-citramalate synthase (EC 2.3.3.21). Genes: GFB49_01140 (A0A843Y7B0)
  pyruvate + acetyl-CoA + H2O = (3R)-citramalate + CoA + H(+) [RHEA:19045]

Sub-pathway: L-isoleucine from 2-oxobutanoate
Step 1 of 4: acetolactate synthase (EC 2.2.1.6). Genes: ilvN (GFB49_03005, A0A843YD55), GFB49_03000 (A0A843YDL3)
  2 pyruvate + H(+) = (2S)-2-acetolactate + CO2 [RHEA:25249]
Step 2 of 4: ketol-acid reductoisomerase (NADP(+)) (EC 1.1.1.86); ketol-acid reductoisomerase [NAD(P)(+)] (EC 1.1.1.383). Genes: ilvC (GFB49_06090, A0A843YGX3)
  (2R)-2,3-dihydroxy-3-methylbutanoate + NADP(+) = (2S)-2-acetolactate + NADPH + H(+) [RHEA:22068]
  (2R,3R)-2,3-dihydroxy-3-methylpentanoate + NADP(+) = (S)-2-ethyl-2-hydroxy-3-oxobutanoate + NADPH + H(+) [RHEA:13493]
Step 3 of 4: dihydroxy-acid dehydratase (EC 4.2.1.9). Genes: ilvD (GFB49_18095, A0A843YMG4)
  (2R,3R)-2,3-dihydroxy-3-methylpentanoate = (S)-3-methyl-2-oxopentanoate + H2O [RHEA:27694]
  (2R)-2,3-dihydroxy-3-methylbutanoate = 3-methyl-2-oxobutanoate + H2O [RHEA:24809]
Step 4 of 4: branched-chain-amino-acid transaminase (EC 2.6.1.42). Genes: ilvE (GFB49_07565, A0A843YFR2)
  L-leucine + 2-oxoglutarate = 4-methyl-2-oxopentanoate + L-glutamate [RHEA:18321]
  L-valine + 2-oxoglutarate = 3-methyl-2-oxobutanoate + L-glutamate [RHEA:24813]
  L-isoleucine + 2-oxoglutarate = (S)-3-methyl-2-oxopentanoate + L-glutamate [RHEA:24801]
